Ubiquinone and other terpenoid-quinone biosynthesis - Planctopirus limnophila
KEGG pathway plm00130
Organism: Planctopirus limnophila (Prokaryotes > Bacteria > Planctomycetota > Planctopirus)
The steps and any description are KEGG's general ones. This genome's genes are matched to them by orthology.
Class: Metabolism > Metabolism of cofactors and vitamins

Ubiquinone (UQ), also called coenzyme Q, and plastoquinone (PQ) are electron carriers in oxidative phosphorylation and photosynthesis, respectively. The quinoid nucleus of ubiquinone is derived from the shikimate pathway; 4-hydroxybenzoate is directly formed from chorismate in bacteria, while it can be formed from either chorismate or tyrosine in yeast. The following biosynthesis of terpenoid moiety involves reactions of prenylation, decarboxylation, and three hydroxylations alternating with three methylations. The order of these reactions are somewhat different between bacteria and yeast. Phylloquinone (vitamin K1), menaquinone (vitamin K2), and tocopherol (vitamin E) are fat-soluble vitamins. Phylloquinone is a compound present in all photosynthetic plants serving as a cofactor for photosystem I-mediated electron transport. Menaquinone is an obligatory component of the electron-transfer pathway in bacteria.

Menaquinone biosynthesis, futalosine pathway (module M00930, partly present)
Step 1: Chorismate => 3-[(1-Carboxyvinyl)oxy]benzoate. Chorismate <=> 3-[(1-Carboxyvinyl)oxy]benzoate + H2O (R10666, EC 4.2.1.151). Catalysed by chorismate dehydratase: Plim_2810.
Step 2: 3-[(1-Carboxyvinyl)oxy]benzoate => 6-Amino-6-deoxyfutalosine. S-Adenosyl-L-methionine + 3-[(1-Carboxyvinyl)oxy]benzoate + H2O <=> 6-Amino-6-deoxyfutalosine + L-Methionine + HCO3- (R10667, EC 2.5.1.120). Catalysed by aminodeoxyfutalosine synthase: Plim_0097.
Step 3: 6-Amino-6-deoxyfutalosine => Futalosine. 6-Amino-6-deoxyfutalosine + H2O <=> Futalosine + Ammonia (R10695, EC 3.5.4.40). Catalysed by aminodeoxyfutalosine deaminase: Plim_3188.
Step 4: Futalosine => Dehypoxanthine futalosine. Reaction R08587. No gene is listed for this step.
Step 5: Dehypoxanthine futalosine => Cyclic dehypoxanthine futalosine. Dehypoxanthine futalosine + S-Adenosyl-L-methionine <=> Cyclic dehypoxanthine futalosine + 5'-Deoxyadenosine + L-Methionine (R08588, EC 1.21.98.1). Catalysed by cyclic dehypoxanthinyl futalosine synthase: Plim_2811.
Step 6: Cyclic dehypoxanthine futalosine => 1,4-Dihydroxy-6-naphthoate. Cyclic dehypoxanthine futalosine <=> 1,4-Dihydroxy-6-naphthoate + Glycerone (R08589, EC 4.1.99.29). Catalysed by 5,8-dihydroxy-2-naphthoate synthase: Plim_1988.

Further reactions
- 4-Hydroxybenzoate + all-trans-Polyprenyl diphosphate => 4-Hydroxy-3-polyprenylbenzoate. all-trans-Polyprenyl diphosphate + 4-Hydroxybenzoate <=> 4-Hydroxy-3-polyprenylbenzoate + Diphosphate (R05000, EC 2.5.1.39). Catalysed by 4-hydroxybenzoate polyprenyltransferase: Plim_3757.
- 2-Methoxy-6-all-trans-polyprenyl-1,4-benzoquinol => 5-Methoxy-2-methyl-3-(all-trans-polyprenyl)benzene-1,4-diol. S-Adenosyl-L-methionine + 2-Methoxy-6-all-trans-polyprenyl-1,4-benzoquinol <=> S-Adenosyl-L-homocysteine + 5-Methoxy-2-methyl-3-(all-trans-polyprenyl)benzene-1,4-diol (R09737, EC 2.1.1.201). Catalysed by demethylmenaquinone methyltransferase / 2-methoxy-6-polyprenyl-1,4-benzoquinol methylase: Plim_2149.
- Demethylmenaquinol => Menaquinol. Demethylmenaquinol + S-Adenosyl-L-methionine <=> Menaquinol + S-Adenosyl-L-homocysteine (R09736, EC 2.1.1.163). Catalysed by demethylmenaquinone methyltransferase / 2-methoxy-6-polyprenyl-1,4-benzoquinol methylase: Plim_2149.
- 4-Hydroxy-3-polyprenylbenzoate => 2-Polyprenylphenol. 2-Polyprenylphenol + CO2 <=> 4-Hydroxy-3-polyprenylbenzoate (R04985, EC 4.1.1.98). Catalysed by 4-hydroxy-3-polyprenylbenzoate decarboxylase: Plim_2150, Plim_4242; flavin prenyltransferase: Plim_2148.
- Phylloquinone => Phylloquinol. Phylloquinone + NADH + H+ <=> Phylloquinol + NAD+ (R03816, EC 1.6.5.2). Catalysed by NAD(P)H dehydrogenase (quinone): Plim_4089.
- Menaquinone => Menaquinol. Menaquinone + H+ + NADH <=> Menaquinol + NAD+ (R02964, EC 1.6.5.2). Catalysed by NAD(P)H dehydrogenase (quinone): Plim_4089.
- 2-Polyprenyl-6-methoxy-1,4-benzoquinone + S-Adenosyl-L-methionine <=> 2-Polyprenyl-3-methyl-6-methoxy-1,4-benzoquinone + S-Adenosyl-L-homocysteine (R08774). Catalysed by demethylmenaquinone methyltransferase / 2-methoxy-6-polyprenyl-1,4-benzoquinol methylase: Plim_2149.
